A KEGG organism pathway
Organism: Terriglobus albidus (Prokaryotes > Bacteria > Acidobacteriota > Terriglobus)
Derived from the reference map by orthology, which does not show that the pathway is active here.

Reactions:
* 3-Hydroxy-3-(4-methylpent-3-en-1-yl)glutaryl-CoA => 7-Methyl-3-oxo-6-octenoyl-CoA. 3-Hydroxy-3-(4-methylpent-3-en-1-yl)glutaryl-CoA <=> 7-Methyl-3-oxo-6-octenoyl-CoA + Acetate (R08090, EC 4.1.3.4). Catalysed by hydroxymethylglutaryl-CoA lyase: FTW19_05620.
* 7-Methyl-3-oxo-6-octenoyl-CoA => 5-Methylhex-4-enoyl-CoA. 7-Methyl-3-oxo-6-octenoyl-CoA + CoA <=> 5-Methylhex-4-enoyl-CoA + Acetyl-CoA (R08091, EC 2.3.1.16). Catalysed by acetyl-CoA acyltransferase: FTW19_09475.
* 5-Methyl-3-oxo-4-hexenoyl-CoA => 3-Methylcrotonyl-CoA. 5-Methyl-3-oxo-4-hexenoyl-CoA + CoA <=> 3-Methylcrotonyl-CoA + Acetyl-CoA (R08095, EC 2.3.1.16). Catalysed by acetyl-CoA acyltransferase: FTW19_09475.

Compounds on the reference map, across all species:
Acetyl-CoA; 2-Methylpropanoyl-CoA; (+)-Camphor; (-)-Camphor; 3-(4-Methylpent-3-en-1-yl)pent-2-enedioyl-CoA; Geranial; Geraniol; Geranoyl-CoA; alpha-Pinene-oxide; 5-Oxo-1,2-campholide; (+)-Bornane-2,5-dione; 3-Methylcrotonyl-CoA; (+)-exo-5-Hydroxycamphor; (Z)-2-Methyl-5-isopropylhexa-2,5-dienal; 3-Hydroxy-3-(4-methylpent-3-en-1-yl)glutaryl-CoA; [(1R)-2,2,3-Trimethyl-5-oxocyclopent-3-enyl]acetyl-CoA; cis-Citral; (R)-(+)-Citronellal; beta-Citronellol; Nerol; alpha-Pinene; Pinocarvone; (S)-(-)-Citronellal; (-)-Citronellol; Myrtenol; Myrtenal; Myrtenic acid; Pinocarveol; trans-2-Methyl-5-isopropylhexa-2,5-dienal; trans-2-Methyl-5-isopropylhexa-2,5-dienoic acid; cis-2-Methyl-5-isopropylhexa-2,5-dienoic acid; trans-2-Methyl-5-isopropylhexa-2,5-dienoyl-CoA; cis-2-Methyl-5-isopropylhexa-2,5-dienoyl-CoA; 3-Hydroxy-2,6-dimethyl-5-methylene-heptanoyl-CoA; 2,6-Dimethyl-5-methylene-3-oxo-heptanoyl-CoA; 3-Isopropylbut-3-enoyl-CoA; 3-Isopropyl-3-butenoic acid; Geranic acid; Citronellate; Citronellyl-CoA; trans-Geranyl-CoA; 7-Methyl-3-oxo-6-octenoyl-CoA; (2E)-5-Methylhexa-2,4-dienoyl-CoA; 3-Hydroxy-5-methylhex-4-enoyl-CoA; 5-Methylhex-4-enoyl-CoA; 5-Methyl-3-oxo-4-hexenoyl-CoA; [(1R)-2,2,3-Trimethyl-5-oxocyclopent-3-enyl]acetate; Bornane-2,6-dione; [(2R)-3,3,4-Trimethyl-6-oxo-3,6-dihydro-1H-pyran-2-yl]acetyl-CoA; (+)-6-exo-Hydroxycamphor; (+)-6-endo-Hydroxycamphor; [(1S)-4-Hydroxy-2,2,3-trimethylcyclopent-3-enyl]acetate; (-)-Bornane-2,5-dione; (-)-5-Oxo-1,2-campholide; (-)-3-exo-Hydroxycamphor

The pathway described above: Pinene, camphor and geraniol degradation - Terriglobus albidus
KEGG pathway talb00907
Class: Metabolism > Metabolism of terpenoids and polyketides

Related pathways:
* Valine, leucine and isoleucine degradation
